A KEGG organism pathway
Organism: Pogona vitticeps (central bearded dragon) (Eukaryotes > Animals > Reptiles > Squamata)
The steps and any description are KEGG's general ones. This genome's genes are matched to them by orthology.

Reaction sequence 1:
1) sn-Glycerol 3-phosphate => 1-Acyl-sn-glycerol 3-phosphate. sn-Glycerol 3-phosphate + Acyl-CoA <=> 1-Acyl-sn-glycerol 3-phosphate + CoA (R00851, EC 2.3.1.15). Catalysed by glycerol-3-phosphate O-acyltransferase 1/2: GPAM (110071963), GPAT2 (110072119); glycerol-3-phosphate O-acyltransferase 3/4: GPAT4 (110072155), GPAT3 (110083364).
2) 1-Acyl-sn-glycerol 3-phosphate => Phosphatidate. Phosphatidate + CoA <=> 1-Acyl-sn-glycerol 3-phosphate + Acyl-CoA (R02241, EC 2.3.1.51). Catalysed by lysophosphatidate acyltransferase: 110074910, AGPAT2 (110079649), 110088056, AGPAT1 (110089782); lysocardiolipin and lysophospholipid acyltransferase: LCLAT1 (110078698); lysophospholipid acyltransferase 1/2: MBOAT1 (110072923), MBOAT2 (110080596); lysophosphatidic acid acyltransferase / lysophosphatidylinositol acyltransferase: AGPAT3 (110074062), AGPAT4 (110087301); lysophosphatidiate acyltransferase: AGPAT5 (110081249).
3) Phosphatidate => 1,2-Diacyl-sn-glycerol. Phosphatidate + H2O <=> 1,2-Diacyl-sn-glycerol + Orthophosphate (R02239, EC 3.1.3.4). Catalysed by phospholipid phosphatase: PLPP3 (110077116), PLPP2 (110079297), PLPP1 (110085398), 110091305; phosphatidate phosphatase LPIN: LPIN3 (110076794), LPIN2 (110079433), LPIN1 (110083691); diacylglycerol diphosphate phosphatase / phosphatidate phosphatase: PLPP5 (110075189), PLPP4 (110075350).
4) 1,2-Diacyl-sn-glycerol => Triacylglycerol. Triacylglycerol + CoA <=> 1,2-Diacyl-sn-glycerol + Acyl-CoA (R02251, EC 2.3.1.20). Catalysed by diacylglycerol O-acyltransferase 1: DGAT1 (110084814); diacylglycerol O-acyltransferase 2: 110074308, DGAT2 (110087798); 2-acylglycerol O-acyltransferase 3: MOGAT3 (110077436).

Reaction sequence 2:
1) Triacylglycerol => 1,2-Diacyl-sn-glycerol. Triacylglycerol + H2O <=> 1,2-Diacyl-sn-glycerol + Fatty acid (R02250, EC 3.1.1.3). Catalysed by bile salt-stimulated lipase: CEL (110079655); patatin-like phospholipase domain-containing protein 3: 110076625; pancreatic triacylglycerol lipase: 110071998, 110072001; patatin-like phospholipase domain-containing protein 2: PNPLA2 (110074181); hepatic triacylglycerol lipase: LIPC (110074552); endothelial lipase: LIPG (110090048).
2) 1,2-Diacyl-sn-glycerol => 1-Acylglycerol. 1,2-Diacyl-sn-glycerol + H2O <=> 1-Acylglycerol + Fatty acid (R02687, EC 3.1.1.3). Catalysed by bile salt-stimulated lipase: CEL; patatin-like phospholipase domain-containing protein 3: 110076625; pancreatic triacylglycerol lipase: 110071998, 110072001; patatin-like phospholipase domain-containing protein 2: PNPLA2; hepatic triacylglycerol lipase: LIPC; endothelial lipase: LIPG.
3) 1-Acylglycerol => Glycerol. 1-Acylglycerol + H2O <=> Glycerol + Fatty acid (R01351, EC 3.1.1.23). Catalysed by acylglycerol lipase: MGLL (110088893); abhydrolase domain-containing protein 16A: ABHD16A (110090960).

Further reactions:
Glycerol => sn-Glycerol 3-phosphate. ATP + Glycerol <=> ADP + sn-Glycerol 3-phosphate (R00847, EC 2.7.1.30). Catalysed by glycerol kinase: GK (110077671).
1-Acylglycerol => 1-Acyl-sn-glycerol 3-phosphate. ATP + 1-Acylglycerol <=> ADP + 1-Acyl-sn-glycerol 3-phosphate (R02757, EC 2.7.1.94). Catalysed by acylglycerol kinase: AGK (110078261).
1-Acylglycerol => 1,2-Diacyl-sn-glycerol. Acyl-CoA + 1-Acylglycerol <=> CoA + 1,2-Diacyl-sn-glycerol (R03755, EC 2.3.1.22). Catalysed by 2-acylglycerol O-acyltransferase 3: MOGAT3; 2-acylglycerol O-acyltransferase 2: 110077435, MOGAT2 (110087793); 2-acylglycerol O-acyltransferase 1: MOGAT1 (110079961).
1,2-Diacyl-sn-glycerol => Phosphatidate. ATP + 1,2-Diacyl-sn-glycerol <=> ADP + Phosphatidate (R02240, EC 2.7.1.107). Catalysed by diacylglycerol kinase (ATP): DGKB (110072848), DGKA (110073562), DGKE (110074016), DGKG (110075796), DGKD (110075816), DGKI (110078258), DGKK (110080207), DGKZ (110081719), DGKH (110084690), DGKQ (110086257).
Digalactosyl-diacylglycerol => 1,2-Diacyl-3-beta-D-galactosyl-sn-glycerol. Digalactosyl-diacylglycerol + H2O <=> 1,2-Diacyl-3-beta-D-galactosyl-sn-glycerol + D-Galactose (R04470, EC 3.2.1.22). Catalysed by alpha-galactosidase: GLA (110084915).
Triacylglycerol => Fatty acid + 1,2-Diacyl-sn-glycerol. Glycerol + Fatty acid <=> Triacylglycerol (R01350, EC 3.1.1.34). Catalysed by lipoprotein lipase: LPL (110083190).
1-Acylglycerol => 1,2-Diacyl-sn-glycerol. 2,3-Dehydroacyl-CoA + 1-Acylglycerol <=> CoA + 1,2-Diacyl-sn-glycerol (R03756, EC 2.3.1.22). Catalysed by 2-acylglycerol O-acyltransferase 3: MOGAT3; 2-acylglycerol O-acyltransferase 2: 110077435, MOGAT2; 2-acylglycerol O-acyltransferase 1: MOGAT1.
Glycerone => Glycerone phosphate. ATP + Glycerone <=> ADP + Glycerone phosphate (R01011, EC 2.7.1.29). Catalysed by triose/dihydroxyacetone kinase / FAD-AMP lyase (cyclizing): TKFC (110078319).
Glycerol <=> D-Glyceraldehyde. Glycerol + NAD+ <=> D-Glyceraldehyde + NADH + H+ (R01036, EC 1.1.1.21). Catalysed by aldehyde reductase: 110088824.
D-Glyceraldehyde <=> D-Glycerate. D-Glyceraldehyde + NAD+ + H2O <=> D-Glycerate + NADH + H+ (R01752, EC 1.2.1.3). Catalysed by aldehyde dehydrogenase (NAD+): ALDH16A1 (110078504), ALDH2 (110083855), 110087384, 110087420; aldehyde dehydrogenase family 9 member A1: ALDH9A1 (110089732); aldehyde dehydrogenase family 7 member A1: ALDH7A1 (110077534).
D-Glycerate => 2-Phospho-D-glycerate. D-Glycerate + ATP <=> 2-Phospho-D-glycerate + ADP (R08572, EC 2.7.1.165). Catalysed by glycerate 2-kinase: GLYCTK (110084481).
Glycerol <=> D-Glyceraldehyde. Glycerol + NADP+ <=> D-Glyceraldehyde + NADPH + H+ (R01041, EC 1.1.1.2, 1.1.1.21). Catalysed by alcohol dehydrogenase (NADP+): AKR1A1 (110073749); aldehyde reductase: 110088824.

This pathway is Glycerolipid metabolism - Pogona vitticeps (central bearded dragon).
KEGG pathway pvt00561
Class: Metabolism > Lipid metabolism

Modules complete in this genome:
Acylglycerol degradation (M00098)
Triacylglycerol biosynthesis (M00089)
